Organism: Sediminitomix flava. Proteins placed by automatic annotation (unreviewed entries).

Sub-pathway: (R)-pantoate from 3-methyl-2-oxobutanoate
Step 1 of 2: 3-methyl-2-oxobutanoate hydroxymethyltransferase (EC 2.1.2.11). Genes: panB (BC781_10998, A0A315Z0K7)
  (6R)-5,10-methylene-5,6,7,8-tetrahydrofolate + 3-methyl-2-oxobutanoate + H2O = 2-dehydropantoate + (6S)-5,6,7,8-tetrahydrofolate [RHEA:11824]

Sub-pathway: beta-alanine from L-aspartate
Step 1 of 1: aspartate 1-decarboxylase (EC 4.1.1.11). Genes: panD (BC781_103299, A0A315ZA47)
  L-aspartate + H(+) = beta-alanine + CO2 [RHEA:19497]

Sub-pathway: (R)-pantothenate from (R)-pantoate and beta-alanine
Step 1 of 1: pantoate--beta-alanine ligase (AMP-forming) (EC 6.3.2.1). Genes: panC (BC781_103300, A0A315Z9G3)
  (R)-pantoate + beta-alanine + ATP = (R)-pantothenate + AMP + diphosphate + H(+) [RHEA:10912]

Pathway: (R)-pantothenate biosynthesis (cofactor biosynthesis) in Sediminitomix flava.
